L-methionine biosynthesis via salvage pathway in Mangrovibacter plantisponsor

Class: Amino-acid biosynthesis. Proteins placed by automatic annotation (unreviewed entries).

Sub-pathway: S-methyl-5-thio-alpha-D-ribose 1-phosphate from S-methyl-5'-thioadenosine (hydrolase route)
Step 1 of 2: adenosylhomocysteine nucleosidase (EC 3.2.2.9); methylthioadenosine nucleosidase (EC 3.2.2.16). Genes: mtnN (DES37_10642, A0A317Q082)
  S-methyl-5'-thioadenosine + H2O = 5-(methylsulfanyl)-D-ribose + adenine [RHEA:13617]
  5'-deoxyadenosine + H2O = 5-deoxy-D-ribose + adenine [RHEA:29859]
  S-adenosyl-L-homocysteine + H2O = S-(5-deoxy-D-ribos-5-yl)-L-homocysteine + adenine [RHEA:17805]
Step 2 of 2: S-methyl-5-thioribose kinase (EC 2.7.1.100). Genes: mtnK (DES37_10792, A0A317Q114)
  5-(methylsulfanyl)-D-ribose + ATP = 5-(methylsulfanyl)-alpha-D-ribose 1-phosphate + ADP + H(+) [RHEA:22312]

Sub-pathway: L-methionine from S-methyl-5-thio-alpha-D-ribose 1-phosphate
Step 1 of 6: S-methyl-5-thioribose-1-phosphate isomerase (EC 5.3.1.23). Genes: mtnA (DES37_10791, A0A317Q0H1)
  5-(methylsulfanyl)-alpha-D-ribose 1-phosphate = 5-(methylsulfanyl)-D-ribulose 1-phosphate [RHEA:19989]
  5-deoxy-alpha-D-ribose 1-phosphate = 5-deoxy-D-ribulose 1-phosphate [RHEA:61296]
Step 2 of 6: methylthioribulose 1-phosphate dehydratase (EC 4.2.1.109). Genes: mtnB (DES37_10788, A0A317PY60)
  5-(methylsulfanyl)-D-ribulose 1-phosphate = 5-methylsulfanyl-2,3-dioxopentyl phosphate + H2O [RHEA:15549]
Step 3 of 6: acireductone synthase (EC 3.1.3.77). Genes: mtnC (DES37_10789, A0A317PY74)
  5-methylsulfanyl-2,3-dioxopentyl phosphate + H2O = 1,2-dihydroxy-5-(methylsulfanyl)pent-1-en-3-one + phosphate [RHEA:21700]
Step 5 of 6: acireductone dioxygenase (Fe(2+)-requiring) (EC 1.13.11.54); acireductone dioxygenase (Ni(2+)-requiring) (EC 1.13.11.53). Genes: mtnD (DES37_10790, A0A317PZW8)
  1,2-dihydroxy-5-(methylsulfanyl)pent-1-en-3-one + O2 = 4-methylsulfanyl-2-oxobutanoate + formate + 2 H(+) [RHEA:24504]
  1,2-dihydroxy-5-(methylsulfanyl)pent-1-en-3-one + O2 = 3-(methylsulfanyl)propanoate + CO + formate + 2 H(+) [RHEA:14161]
